Epigenetic regulation by WDR5-containing histone modifying complexes

Organism: Sus scrofa
Source: Reactome R-SSC-9917777

Inferred computationally, by protein orthology, from the curated human pathway; names of forms and residue numbers follow that pathway's proteins.

Evidence (PubMed): 19556245, 31128216, 22158900, 23470558, 34440566, 18840606, 24368734, 29385767, 17500065, 27257261, 23508102, 25998713, 24081332, 19703992

Parent pathway: Epigenetic regulation of gene expression
Sub-pathways:
- Formation of WDR5-containing histone-modifying complexes
- Epigenetic regulation of gene expression by MLL3 and MLL4 complexes

Genes (sub-pathways included) (75): A0A8W4FCQ5, AJUBA, AKAP8L, ASH2L, BOD1L1, CCNC, CDK8, CREBBP, CXXC1, EP300, GPS2, H2AB2, H2AC14, H2AC18, H2AC20, H2AC6, H2AC8, H2AJ, H2AX, H2AZ2, H2BC11, H2BC12, H2BC21, H2BC26, H2BC5, H2BC8, H3-3A, H3C14, H3C4, H4C11, HCFC1, HCFC2, HDAC3, KMT2A, KMT2B, KMT2C, LOC100155267, MED1, MED10, MED12, MED13, MED14, MED16, MED17, MED20, MED23, MED24, MED27, MED30, MED31, MED4, MED6, MEN1, NCOA1, NCOA2, NCOA3, NCOR1, NCOR2, PAGR1, PAXIP1, PPARGC1A, PPARGC1B, PSIP1, Q197W4, RB1, RBBP5, RXRA, SETD1A, SETD1B, SIRT1, TASP1, TBL1X, TBL1XR1, WDR5, WDR82